Nucleotide salvage pathway in Parabacteroides merdae ERR1022364
Subsystem of AGORA2 Parabacteroides merdae ERR1022364, a genome-scale metabolic model of Parabacteroides merdae ERR1022364, version 2.01. It holds 3 reactions and 2 genes.
Reactions are grouped by the subsystem they have in other AGORA2 strains.

1. Guanine Phosphoribosyltransferase, EC 2.4.2.22, 2.4.2.7, 2.4.2.8
   Guanine + 5-Phospho-alpha-D-ribose 1-diphosphate -> GMP + Diphosphate  (cytoplasm)
   Genes: ERR1022364.contigs.RAST.CDS.3572

2. Hypoxanthine Phosphoribosyltransferase (Hypoxanthine), EC 2.4.2.8
   Hypoxanthine + 5-Phospho-alpha-D-ribose 1-diphosphate -> IMP + Diphosphate  (cytoplasm)
   Genes: ERR1022364.contigs.RAST.CDS.3572

3. uracil phosphoribosyltransferase, EC 2.4.2.9
   5-Phospho-alpha-D-ribose 1-diphosphate + uracil -> Diphosphate + UMP  (cytoplasm)
   Genes: unknown gene and ERR1022364.contigs.RAST.CDS.791

Genes: ERR1022364.contigs.RAST.CDS.3572, ERR1022364.contigs.RAST.CDS.791